One subsystem of Chlorella Ohadii GEM (fayazsoleymani/c_ohadii_GEM), a genome-scale metabolic model of Chlorella ohadii: 3 reactions and 6 genes.

1. succinate dehydrogenase (quinone), EC 1.3.5.1
   succinate + ETR-Quinones => fumarate + ETR-Quinols  (mitochondrion)
   Genes: KAI7835908.1

2. fumarase;fumarase B;fumarate hydratase;fumarase C;fumarase A, EC 4.2.1.2
   H2O + fumarate => (S)-malate  (mitochondrion)
   Genes: KAI7836418.1

3. malate dehydrogenase;malate dehydrogenase (NAD-linked);malate dehydrogenase (NAD)_cytoplasm, EC 1.1.1.37
   (S)-malate + NAD+ => NADH + H+ + oxaloacetate  (cytoplasm)
   Genes: KAI7836927.1 or (KAI7836254.1 and KAI7845353.1) or KAI7845195.1

Genes: KAI7835908.1, KAI7836927.1, KAI7836254.1, KAI7845353.1, KAI7845195.1, KAI7836418.1

Subsystem: superpathway of glyoxylate cycle and fatty acid degradation